Carbohydrate-active enzymes of one genome, by CAZy family (locus or protein name [GenBank protein]).
Glycoside Hydrolases (GH) in 41 proteins; GlycosylTransferases (GT) in 27 proteins; Carbohydrate Esterases (CE) in 2 proteins; Carbohydrate-Binding Modules (CBM) in 11 proteins

GH2
  HEP79_01475 (UidA) [QIU86033.1]
  HEP79_00185 [QIU85808.1]
  HEP79_10710 [QIU87627.1]
  HEP79_10660 [QIU87621.1]
  HEP79_10755 [QIU87636.1]
GH3
  HEP79_01485 [QIU86035.1]
GH4
  HEP79_09545 [QIU87428.1]
GH13
  HEP79_00875 [QIU85934.1]
  HEP79_06355 [QIU86867.1]
  HEP79_02640 (TreY) [QIU86241.1]
  HEP79_09715 [QIU87457.1]
  HEP79_00825 [QIU85926.1]
  HEP79_00050 [QIU85786.1]
  HEP79_06560 [QIU86903.1]
  HEP79_06580 [QIU86907.1]
  HEP79_00870 (TreS) [QIU85933.1]
GH13+CBM48+GH13
  HEP79_02330 (PulA) [QIU86186.1]
GH16
  HEP79_09155 [QIU87364.1]
  HEP79_07920 [QIU87147.1]
GH20+CBM32
  HEP79_10750 [QIU87635.1]
GH29
  HEP79_08235 [QIU87206.1]
GH31
  HEP79_06360 [QIU87772.1]
  HEP79_10570 (YicI) [QIU87604.1]
  HEP79_07865 [QIU87136.1]
GH33
  HEP79_04865 [QIU86624.1]
GH33+GH123+CBM32
  HEP79_08040 [QIU87169.1]
GH36
  HEP79_07925 [QIU87148.1]
  HEP79_09135 [QIU87360.1]
GH63
  HEP79_10685 [QIU87624.1]
GH77
  HEP79_01375 (MalQ) [QIU86019.1]
GH112
  HEP79_08290 (GnpA) [QIU87216.1]
GH123
  HEP79_07435 [QIU87054.1]
GH136
  HEP79_06240 [QIU86847.1]
GT2
  HEP79_06190 [QIU86839.1]
  HEP79_03015 [QIU86304.1]
  HEP79_01280 [QIU86004.1]
  HEP79_01295 [QIU86007.1]
  HEP79_06040 [QIU86813.1]
  HEP79_06175 [QIU86836.1]
  HEP79_06090 [QIU86822.1]
  HEP79_01310 [QIU86010.1]
  HEP79_06195 [QIU86840.1]
  HEP79_01320 [QIU86012.1]
  HEP79_09595 [QIU87436.1]
GT4
  HEP79_06135 [QIU86829.1]
  HEP79_03405 (GlgA) [QIU86371.1]
  HEP79_06120 [QIU86826.1]
  HEP79_06145 [QIU86831.1]
  HEP79_06080 [QIU86820.1]
  HEP79_02710 [QIU86250.1]
  HEP79_04320 [QIU86531.1]
  HEP79_01265 [QIU86001.1]
GT28
  HEP79_02070 (MurG) [QIU86141.1]
GT35
  HEP79_00905 [QIU85940.1]
GT39
  HEP79_06900 [QIU87781.1]
GT51
  HEP79_09730 [QIU87458.1]
  HEP79_08660 [QIU87279.1]
GT119
  HEP79_02065 [QIU86140.1]
  HEP79_08845 [QIU87306.1]
GTnc
  HEP79_06095 [QIU87764.1]
CE9
  HEP79_00605 [QIU85886.1]
CE14
  HEP79_06660 (McA) [QIU86920.1]
CBM32+GH101+CBM32
  HEP79_00955 [QIU85950.1]
CBM32+GH20+CBM32
  HEP79_00960 [QIU85951.1]
CBM48+GH13
  HEP79_02635 (TreZ) [QIU86240.1]
  HEP79_02645 (GlgX) [QIU86242.1]
  HEP79_00915 (GlgX) [QIU85942.1]
  HEP79_00860 (GlgB) [QIU85931.1]
CBM50
  HEP79_00485 [QIU85862.1]
CBM50+CBM50+CBM50+GH23
  HEP79_02505 [QIU86220.1]

Together, these records describe Trueperella pyogenes jx18.